Organism: Chlamydomonas reinhardtii
Source: MapMan bin assignment (PLAZA 5.0)

Genes assigned to this bin (1):
- CHLRE_01g039950v5 (uncharacterized protein)

MapMan bin: Solute transport > carrier-mediated transport > MFS superfamily > anion transporter (Fabaceae-N70)
Identifier: 24.2.2.16
Parent bin: Solute transport > carrier-mediated transport > MFS superfamily
